A KEGG organism pathway
Organism: Sulfuriferula plumbiphila (Prokaryotes > Bacteria > Betaproteobacteria > Sulfuriferula)
Genes are placed on KEGG's reference pathway by orthology. The organism may not use every step.

Reactions:
(5S,6S)-6-Amino-5-hydroxycyclohexa-1,3-diene-1-carboxylate <=> (1R,6S)-6-Amino-5-oxocyclohex-2-ene-1-carboxylate (R09707, EC 5.3.3.17). Catalysed by trans-2,3-dihydro-3-hydroxyanthranilate isomerase: SFPGR_11670.
Chorismate => Anthranilate. Chorismate + L-Glutamine <=> Anthranilate + Pyruvate + L-Glutamate (R00986, EC 4.1.3.27). Catalysed by anthranilate synthase component I: trpE_1 (SFPGR_05370); anthranilate synthase component II: trpG (SFPGR_03300).

Name of this pathway: Phenazine biosynthesis - Sulfuriferula plumbiphila
KEGG pathway splb00405
Class: Metabolism > Biosynthesis of other secondary metabolites
